Photosynthesis > photophosphorylation > linear electron flow > ferredoxin-NADP reductase (FNR) activity > ferredoxin-NADP oxidoreductase
Lotus japonicus, MapMan bin assignment (PLAZA 5.0)

Identifier: 1.1.5.2.1
Parent bin: Photosynthesis > photophosphorylation > linear electron flow > ferredoxin-NADP reductase (FNR) activity

Genes assigned to this bin (1):
- Lj4g0026452
